Organism: Pseudomassariella vexata. Proteins placed by automatic annotation (unreviewed entries).

Member: molybdopterin synthase sulfurtransferase (EC 2.8.1.11); molybdopterin-synthase adenylyltransferase (EC 2.7.7.80). Genes: uba4 (BCR38DRAFT_346801, A0A1Y2DTI5)
  [molybdopterin-synthase sulfur-carrier protein]-C-terminal Gly-Gly-AMP + S-sulfanyl-L-cysteinyl-[cysteine desulfurase] + AH2 = [molybdopterin-synthase sulfur-carrier protein]-C-terminal-Gly-aminoethanethioate + L-cysteinyl-[cysteine desulfurase] + A + AMP + 2 H(+) [RHEA:48612]
  [molybdopterin-synthase sulfur-carrier protein]-C-terminal Gly-Gly + ATP + H(+) = [molybdopterin-synthase sulfur-carrier protein]-C-terminal Gly-Gly-AMP + diphosphate [RHEA:43616]
Member: tRNA carboxymethyluridine synthase (EC 2.3.1.311). Genes: BCR38DRAFT_331649 (A0A1Y2EH44)
  uridine(34) in tRNA + acetyl-CoA + S-adenosyl-L-methionine + H2O = 5-(carboxymethyl)uridine(34) in tRNA + 5'-deoxyadenosine + L-methionine + CoA + 2 H(+) [RHEA:61020]
Other members. Genes: BCR38DRAFT_412491 (A0A1Y2DK03), NCS6 (BCR38DRAFT_410912, A0A1Y2DTB1), BCR38DRAFT_343261 (A0A1Y2DY13), BCR38DRAFT_338279 (A0A1Y2EA38), NCS2 (BCR38DRAFT_463187, A0A1Y2EDL3), BCR38DRAFT_14086 (A0A1Y2EJ52), URM1 (BCR38DRAFT_18917, A0A1Y2EJJ6), BCR38DRAFT_416077 (A0A1Y2EK20)

Pathway: 5-methoxycarbonylmethyl-2-thiouridine-tRNA biosynthesis (trna modification) in Pseudomassariella vexata.
